Phytohormone action > signalling peptides > NCRP (non-cysteine-rich-peptide) category > TDL-peptide activity
Davidia involucrata, MapMan bin assignment (PLAZA 5.0)

Identifier: 11.10.1.7
Parent bin: Phytohormone action > signalling peptides > NCRP (non-cysteine-rich-peptide) category
Child terms with annotated genes: Phytohormone action > signalling peptides > NCRP (non-cysteine-rich-peptide) category > TDL-peptide activity > TDL-precursor polypeptide (4); Phytohormone action > signalling peptides > NCRP (non-cysteine-rich-peptide) category > TDL-peptide activity > TDL-peptide receptor (EMS1/MSP1) (3)

Phytohormone action > signalling peptides > NCRP (non-cysteine-rich-peptide) category > TDL-peptide activity > TDL-precursor polypeptide (4):
Dinv11202 Dinv15171 Dinv15364 Dinv23183

Phytohormone action > signalling peptides > NCRP (non-cysteine-rich-peptide) category > TDL-peptide activity > TDL-peptide receptor (EMS1/MSP1) (3):
- Dinv22707
- Dinv35197
- Dinv44210
